Cell cycle organisation > germline development > gamete fusion > gamete fusion factor (DMP8-9)
Aquilegia oxysepala, MapMan bin assignment (PLAZA 5.0)

Identifier: 13.7.2.2
Parent bin: Cell cycle organisation > germline development > gamete fusion

Genes assigned to this bin (1):
- Aqoxy3G03401
